Predicted complex NFIA-NFIB-NFIX
Organism: Homo sapiens
Complex Portal accession: CPX-19380

Components:
1. NFIB (Nuclear factor 1 B-type, UniProt O00712)
2. NFIA (Nuclear factor 1 A-type, UniProt Q12857)
3. NFIX (Nuclear factor 1 X-type, UniProt Q14938)

hu.MAP: huMAP3_11500.1
Evidence: machine learning method evidence used in automatic assertion (ECO:0008004)